Sulfate assimilation in Trichinella patagoniensis

Class: Sulfur metabolism. Proteins placed by automatic annotation (unreviewed entries).

Member: sulfate adenylyltransferase (EC 2.7.7.4). Genes: Papss2 (T12_1337, A0A0V0ZUP3)
  sulfate + ATP + H(+) = adenosine 5'-phosphosulfate + diphosphate [RHEA:18133]
Other members. Genes: Papss2 (T12_1337, A0A0V0ZU25)
